# Aminoacyl-tRNA biosynthesis - Bermanella marisrubri
KEGG pathway bmar00970
Organism: Bermanella marisrubri (Prokaryotes > Bacteria > other Gammaproteobacteria > Bermanella)
Genes are placed on KEGG's reference pathway by orthology. The organism may not use every step.
Only part of this genome's gene assignments is listed here.
Class: Genetic Information Processing > Translation

## Reactions
- L-Tyrosine => L-Tyrosyl-tRNA(Tyr). ATP + L-Tyrosine + tRNA(Tyr) <=> AMP + Diphosphate + L-Tyrosyl-tRNA(Tyr) (R02918, EC 6.1.1.1). Catalysed by tyrosyl-tRNA synthetase: tyrS (HF888_02060).
- L-Alanine => L-Alanyl-tRNA. ATP + L-Alanine + tRNA(Ala) <=> AMP + Diphosphate + L-Alanyl-tRNA (R03038, EC 6.1.1.7). Catalysed by alanyl-tRNA synthetase: alaS (HF888_12655).
- L-Arginine => L-Arginyl-tRNA(Arg). ATP + L-Arginine + tRNA(Arg) <=> AMP + Diphosphate + L-Arginyl-tRNA(Arg) (R03646, EC 6.1.1.19). Catalysed by arginyl-tRNA synthetase: HF888_14910.
- L-Asparaginyl-tRNA(Asn) => L-Aspartyl-tRNA(Asn). L-Asparaginyl-tRNA(Asn) + L-Glutamate + Orthophosphate + ADP <=> L-Aspartyl-tRNA(Asn) + L-Glutamine + ATP + H2O (R04212, EC 6.3.5.6). Catalysed by aspartyl-tRNA(Asn)/glutamyl-tRNA(Gln) amidotransferase subunit A: gatA (HF888_03755); aspartyl-tRNA(Asn)/glutamyl-tRNA(Gln) amidotransferase subunit B: gatB (HF888_03750); aspartyl-tRNA(Asn)/glutamyl-tRNA(Gln) amidotransferase subunit C: gatC (HF888_03760).
- L-Cysteine => L-Cysteinyl-tRNA(Cys). ATP + L-Cysteine + tRNA(Cys) <=> AMP + Diphosphate + L-Cysteinyl-tRNA(Cys) (R03650, EC 6.1.1.16). Catalysed by cysteinyl-tRNA synthetase: HF888_06965.
- L-Glutamine => Glutaminyl-tRNA. ATP + L-Glutamine + tRNA(Gln) <=> AMP + Diphosphate + Glutaminyl-tRNA (R03652, EC 6.1.1.18). Catalysed by glutaminyl-tRNA synthetase: HF888_06960.
- Glutaminyl-tRNA => L-Glutamyl-tRNA(Gln). Glutaminyl-tRNA + L-Glutamate + Orthophosphate + ADP <=> L-Glutamyl-tRNA(Gln) + L-Glutamine + ATP + H2O (R03905, EC 6.3.5.7). Catalysed by aspartyl-tRNA(Asn)/glutamyl-tRNA(Gln) amidotransferase subunit A: gatA; aspartyl-tRNA(Asn)/glutamyl-tRNA(Gln) amidotransferase subunit B: gatB; aspartyl-tRNA(Asn)/glutamyl-tRNA(Gln) amidotransferase subunit C: gatC.
- Glycine => Glycyl-tRNA(Gly). ATP + Glycine + tRNA(Gly) <=> AMP + Diphosphate + Glycyl-tRNA(Gly) (R03654, EC 6.1.1.14). Catalysed by glycyl-tRNA synthetase alpha chain: glyQ (HF888_00335); glycyl-tRNA synthetase beta chain: HF888_00330.
- L-Histidine => L-Histidyl-tRNA(His). ATP + L-Histidine + tRNA(His) <=> AMP + Diphosphate + L-Histidyl-tRNA(His) (R03655, EC 6.1.1.21). Catalysed by histidyl-tRNA synthetase: hisS (HF888_03105).
- L-Isoleucine => L-Isoleucyl-tRNA(Ile). ATP + L-Isoleucine + tRNA(Ile) <=> AMP + Diphosphate + L-Isoleucyl-tRNA(Ile) (R03656, EC 6.1.1.5). Catalysed by isoleucyl-tRNA synthetase: ileS (HF888_03485).
- L-Leucine => L-Leucyl-tRNA. ATP + L-Leucine + tRNA(Leu) <=> AMP + Diphosphate + L-Leucyl-tRNA (R03657, EC 6.1.1.4). Catalysed by leucyl-tRNA synthetase: HF888_15695.
- L-Lysine => L-Lysyl-tRNA. ATP + L-Lysine + tRNA(Lys) <=> AMP + Diphosphate + L-Lysyl-tRNA (R03658, EC 6.1.1.6). Catalysed by lysyl-tRNA synthetase, class II: lysS (HF888_04545).
- L-Methionine => L-Methionyl-tRNA. ATP + L-Methionine + tRNA(Met) <=> AMP + Diphosphate + L-Methionyl-tRNA (R03659, EC 6.1.1.10). Catalysed by methionyl-tRNA synthetase: metG (HF888_08705).
- L-Methionyl-tRNA + 10-Formyltetrahydrofolate <=> Tetrahydrofolate + N-Formylmethionyl-tRNA (R03940, EC 2.1.2.9). Catalysed by methionyl-tRNA formyltransferase: fmt (HF888_00370).
- L-Phenylalanine => L-Phenylalanyl-tRNA(Phe). ATP + L-Phenylalanine + tRNA(Phe) <=> AMP + Diphosphate + L-Phenylalanyl-tRNA(Phe) (R03660, EC 6.1.1.20). Catalysed by phenylalanyl-tRNA synthetase alpha chain: pheS (HF888_10165); phenylalanyl-tRNA synthetase beta chain: pheT (HF888_10160).
- L-Proline => L-Prolyl-tRNA(Pro). ATP + L-Proline + tRNA(Pro) <=> AMP + Diphosphate + L-Prolyl-tRNA(Pro) (R03661, EC 6.1.1.15). Catalysed by prolyl-tRNA synthetase: HF888_08550.
- L-Serine => L-Seryl-tRNA(Ser). ATP + L-Serine + tRNA(Ser) <=> AMP + Diphosphate + L-Seryl-tRNA(Ser) (R03662, EC 6.1.1.11). Catalysed by seryl-tRNA synthetase: serS (HF888_07915).
- L-Threonine => L-Threonyl-tRNA(Thr). ATP + L-Threonine + tRNA(Thr) <=> AMP + Diphosphate + L-Threonyl-tRNA(Thr) (R03663, EC 6.1.1.3). Catalysed by threonyl-tRNA synthetase: thrS (HF888_10185).
- L-Tryptophan => L-Tryptophanyl-tRNA(Trp). ATP + L-Tryptophan + tRNA(Trp) <=> AMP + Diphosphate + L-Tryptophanyl-tRNA(Trp) (R03664, EC 6.1.1.2). Catalysed by tryptophanyl-tRNA synthetase: HF888_10815.
- L-Valine => L-Valyl-tRNA(Val). ATP + L-Valine + tRNA(Val) <=> AMP + Diphosphate + L-Valyl-tRNA(Val) (R03665, EC 6.1.1.9). Catalysed by valyl-tRNA synthetase: HF888_14470.
- L-Aspartate => L-Aspartyl-tRNA(Asp). tRNA(Asp) + L-Aspartate + ATP <=> L-Aspartyl-tRNA(Asp) + Diphosphate + AMP (R05577, EC 6.1.1.12). Catalysed by aspartyl-tRNA synthetase: aspS (HF888_05870).
- L-Glutamate => L-Glutamyl-tRNA(Glu). tRNA(Glu) + L-Glutamate + ATP <=> L-Glutamyl-tRNA(Glu) + Diphosphate + AMP (R05578, EC 6.1.1.17). Catalysed by glutamyl-tRNA synthetase: HF888_08420.
- L-Serine => L-Seryl-tRNA(Sec). ATP + L-Serine + tRNA(Sec) <=> AMP + Diphosphate + L-Seryl-tRNA(Sec) (R08218, EC 6.1.1.11). Catalysed by seryl-tRNA synthetase: serS.

## Other genes on the map
- HF888_10040: tRNA-Asp [K14221]
